Prephenate biosynthesis in Centipeda flueggei ATCC 43531

Class: Metabolic intermediate biosynthesis. Proteins placed by automatic annotation (unreviewed entries).

Sub-pathway: prephenate from chorismate
Step 1 of 1: chorismate mutase (EC 5.4.99.5). Genes: aroH (HMPREF0908_1210, C4V3W6)
  chorismate = prephenate [RHEA:13897]
